# Nitrogen metabolism - Bombus fervidus (golden northern bumble bee)
KEGG pathway bfer00910
Organism: Bombus fervidus (golden northern bumble bee)
Derived from the reference map by orthology, which does not show that the pathway is active here.
Only part of this genome's gene assignments is listed here.
Class: Metabolism > Energy metabolism

[Reactions]
  L-Glutamate <=> Ammonia. L-Glutamate + NAD+ + H2O <=> 2-Oxoglutarate + Ammonia + NADH + H+ (R00243, EC 1.4.1.3). Catalysed by glutamate dehydrogenase (NAD(P)+): Gdh (139993044).
  L-Glutamate <=> Ammonia. L-Glutamate + NADP+ + H2O <=> 2-Oxoglutarate + Ammonia + NADPH + H+ (R00248, EC 1.4.1.3). Catalysed by glutamate dehydrogenase (NAD(P)+): Gdh.
  L-Glutamine => L-Glutamate. 2 L-Glutamate + NAD+ <=> L-Glutamine + 2-Oxoglutarate + NADH + H+ (R00093, EC 1.4.1.14). Catalysed by glutamate synthase (NADH): LOC139985990 (139985990).
